# C5-Branched dibasic acid metabolism - Rhizobium lentis
KEGG pathway rln00660
Organism: Rhizobium lentis (Prokaryotes > Bacteria > Alphaproteobacteria > Rhizobium)
Projected from a reference pathway through KEGG orthologs, so not all of it need apply to this organism.
Class: Metabolism > Carbohydrate metabolism

Isoleucine biosynthesis, pyruvate => 2-oxobutanoate (module M00535, partly present)
1. Pyruvate => (R)-2-Methylmalate. Reaction R07399. No gene is listed for this step.
2. (R)-2-Methylmalate <=> 2-Methylmaleate. (R)-2-Methylmalate <=> 2-Methylmaleate + H2O (R03896, EC 4.2.1.35). Catalysed by 3-isopropylmalate/(R)-2-methylmalate dehydratase large subunit: leuC (J0663_07805); 3-isopropylmalate/(R)-2-methylmalate dehydratase small subunit: leuD (J0663_08475).
3. 2-Methylmaleate <=> D-erythro-3-Methylmalate. 2-Methylmaleate + H2O <=> D-erythro-3-Methylmalate (R03898, EC 4.2.1.35). Catalysed by 3-isopropylmalate/(R)-2-methylmalate dehydratase large subunit: leuC; 3-isopropylmalate/(R)-2-methylmalate dehydratase small subunit: leuD.
4. D-erythro-3-Methylmalate <=> 2-Oxobutanoate. 2-Oxobutanoate + CO2 + NADH + H+ <=> D-erythro-3-Methylmalate + NAD+ (R00994, EC 1.1.1.85). Catalysed by 3-isopropylmalate dehydrogenase: leuB (J0663_08485).

Further reactions
Pyruvate => Parapyruvate. Parapyruvate <=> 2 Pyruvate (R00008, EC 4.1.3.17). Catalysed by 4-hydroxy-4-methyl-2-oxoglutarate aldolase: J0663_29430.
Pyruvate => (S)-2-Acetolactate. (S)-2-Acetolactate + CO2 <=> 2 Pyruvate (R00226, EC 2.2.1.6). Catalysed by acetolactate synthase I/II/III large subunit: J0663_01430, J0663_01910, J0663_23310; acetolactate synthase I/III small subunit: ilvN (J0663_01425).
Itaconate <=> Itaconyl-CoA. ATP + Itaconate + CoA <=> ADP + Orthophosphate + Itaconyl-CoA (R02404, EC 6.2.1.5). Catalysed by succinyl-CoA synthetase alpha subunit: sucD (J0663_07415); succinyl-CoA synthetase beta subunit: sucC (J0663_07420).
